Pathway: Glycolysis / Gluconeogenesis - Rhodopirellula sp. P2
KEGG pathway rhoi00010
Organism: Rhodopirellula sp. P2 (Prokaryotes > Bacteria > Planctomycetota > Rhodopirellula)
Projected from a reference pathway through KEGG orthologs, so not all of it need apply to this organism.
Only part of this genome's gene assignments is listed here.
Class: Metabolism > Carbohydrate metabolism

[Glycolysis (Embden-Meyerhof pathway), glucose => pyruvate (module M00001, complete in this genome)]
(1) alpha-D-Glucose => alpha-D-Glucose 6-phosphate. ATP + alpha-D-Glucose <=> ADP + alpha-D-Glucose 6-phosphate (R01786, EC 2.7.1.2). Catalysed by glucokinase: PSR62_16200, PSR62_20095, PSR62_20755.
(2) alpha-D-Glucose 6-phosphate <=> D-Fructose 6-phosphate (R13199, EC 5.3.1.9). Catalysed by glucose-6-phosphate isomerase: PSR62_21935.
(3) D-Fructose 6-phosphate => D-Fructose 1,6-bisphosphate. ATP + D-Fructose 6-phosphate <=> ADP + D-Fructose 1,6-bisphosphate (R00756, EC 2.7.1.11). Catalysed by ATP-dependent phosphofructokinase / diphosphate-dependent phosphofructokinase: PSR62_08470.
(4) D-Fructose 1,6-bisphosphate <=> Glycerone phosphate + D-Glyceraldehyde 3-phosphate (R01068, EC 4.1.2.13). Catalysed by fructose-bisphosphate aldolase, class II: fba (PSR62_10165); fructose-bisphosphate aldolase, class I: PSR62_14475.
(5) Glycerone phosphate <=> D-Glyceraldehyde 3-phosphate. D-Glyceraldehyde 3-phosphate <=> Glycerone phosphate (R01015, EC 5.3.1.1). Catalysed by triosephosphate isomerase (TIM): tpiA (PSR62_09435).
(6) D-Glyceraldehyde 3-phosphate <=> 3-Phospho-D-glyceroyl phosphate. D-Glyceraldehyde 3-phosphate + Orthophosphate + NAD+ <=> 3-Phospho-D-glyceroyl phosphate + NADH + H+ (R01061, EC 1.2.1.12). Catalysed by glyceraldehyde 3-phosphate dehydrogenase (phosphorylating): gap (PSR62_18420).
(7) 3-Phospho-D-glyceroyl phosphate <=> 3-Phospho-D-glycerate. ATP + 3-Phospho-D-glycerate <=> ADP + 3-Phospho-D-glyceroyl phosphate (R01512, EC 2.7.2.3). Catalysed by phosphoglycerate kinase: PSR62_02625.
(8) 3-Phospho-D-glycerate <=> 2-Phospho-D-glycerate. 2-Phospho-D-glycerate <=> 3-Phospho-D-glycerate (R01518, EC 5.4.2.11, 5.4.2.12). Catalysed by 2,3-bisphosphoglycerate-dependent phosphoglycerate mutase: PSR62_10685, gpmA (PSR62_14860); 2,3-bisphosphoglycerate-independent phosphoglycerate mutase: gpmI (PSR62_06565); 2,3-bisphosphoglycerate-independent phosphoglycerate mutase: PSR62_05825.
(9) 2-Phospho-D-glycerate <=> Phosphoenolpyruvate. 2-Phospho-D-glycerate <=> Phosphoenolpyruvate + H2O (R00658, EC 4.2.1.11). Catalysed by enolase 1/2/3: eno (PSR62_24365).
(10) Phosphoenolpyruvate => Pyruvate. ATP + Pyruvate <=> ADP + Phosphoenolpyruvate (R00200, EC 2.7.1.40). Catalysed by pyruvate kinase: pyk (PSR62_03120).

[Pyruvate oxidation, pyruvate => acetyl-CoA (module M00307, complete in this genome)]
(1) Pyruvate + Thiamin diphosphate => 2-(alpha-Hydroxyethyl)thiamine diphosphate. Pyruvate + Thiamin diphosphate <=> 2-(alpha-Hydroxyethyl)thiamine diphosphate + CO2 (R00014, EC 1.2.4.1). Catalysed by pyruvate dehydrogenase E1 component: aceE (PSR62_15820).
(2) 2-(alpha-Hydroxyethyl)thiamine diphosphate + Enzyme N6-(lipoyl)lysine <=> [Dihydrolipoyllysine-residue acetyltransferase] S-acetyldihydrolipoyllysine + Thiamin diphosphate (R03270, EC 1.2.4.1). Catalysed by pyruvate dehydrogenase E1 component: aceE.
(3) [Dihydrolipoyllysine-residue acetyltransferase] S-acetyldihydrolipoyllysine <=> Acetyl-CoA + Enzyme N6-(dihydrolipoyl)lysine. Acetyl-CoA + Enzyme N6-(dihydrolipoyl)lysine <=> CoA + [Dihydrolipoyllysine-residue acetyltransferase] S-acetyldihydrolipoyllysine (R02569, EC 2.3.1.12). Catalysed by pyruvate dehydrogenase E2 component (dihydrolipoyllysine-residue acetyltransferase): PSR62_15815.
* Alternative to steps 1-3: Pyruvate => Acetyl-CoA. Pyruvate + CoA + NAD+ <=> Acetyl-CoA + CO2 + NADH + H+ (R00209, EC 1.2.1.104). Catalysed by pyruvate dehydrogenase E1 component: aceE; dihydrolipoyl dehydrogenase: lpdA (PSR62_18260), lpdA (PSR62_20880); pyruvate dehydrogenase E2 component (dihydrolipoyllysine-residue acetyltransferase): PSR62_15815. Alternatively: 2 Reduced ferredoxin + Acetyl-CoA + CO2 + 2 H+ <=> 2 Oxidized ferredoxin + Pyruvate + CoA (R01196, EC 1.2.7.11). Catalysed by 2-oxoglutarate/2-oxoacid ferredoxin oxidoreductase subunit alpha: PSR62_09715; 2-oxoglutarate/2-oxoacid ferredoxin oxidoreductase subunit beta: PSR62_09720.
(4) Enzyme N6-(dihydrolipoyl)lysine <=> Enzyme N6-(lipoyl)lysine. Enzyme N6-(dihydrolipoyl)lysine + NAD+ <=> Enzyme N6-(lipoyl)lysine + NADH + H+ (R07618, EC 1.8.1.4). Catalysed by dihydrolipoyl dehydrogenase: lpdA.

[Further reactions]
* alpha-D-Glucose <=> beta-D-Glucose (R01602, EC 5.1.3.3). Catalysed by aldose 1-epimerase: PSR62_10525, PSR62_20895.
* beta-D-Glucose => beta-D-Glucose 6-phosphate. ATP + beta-D-Glucose <=> ADP + beta-D-Glucose 6-phosphate (R01600, EC 2.7.1.2). Catalysed by glucokinase: PSR62_16200, PSR62_20095, PSR62_20755.
* alpha-D-Glucose 6-phosphate <=> beta-D-Glucose 6-phosphate (R02739, EC 5.3.1.9). Catalysed by glucose-6-phosphate isomerase: PSR62_21935.
* alpha-D-Glucose 6-phosphate <=> beta-D-Fructose 6-phosphate (R02740, EC 5.3.1.9). Catalysed by glucose-6-phosphate isomerase: PSR62_21935.
* D-Fructose 6-phosphate <=> D-Fructose 1,6-bisphosphate. Diphosphate + D-Fructose 6-phosphate <=> Orthophosphate + D-Fructose 1,6-bisphosphate (R00764, EC 2.7.1.90). Catalysed by diphosphate-dependent phosphofructokinase: PSR62_02540; ATP-dependent phosphofructokinase / diphosphate-dependent phosphofructokinase: PSR62_08470.
* Pyruvate <=> Phosphoenolpyruvate. ATP + Pyruvate + H2O <=> AMP + Phosphoenolpyruvate + Orthophosphate (R00199, EC 2.7.9.2). Catalysed by pyruvate, water dikinase: ppsA (PSR62_14905).
* Pyruvate <=> Phosphoenolpyruvate. ATP + Pyruvate + Orthophosphate <=> AMP + Phosphoenolpyruvate + Diphosphate (R00206, EC 2.7.9.1). Catalysed by pyruvate, orthophosphate dikinase: ppdK (PSR62_19565).
* Acetate => Acetyl-CoA. ATP + Acetate + CoA <=> AMP + Diphosphate + Acetyl-CoA (R00235, EC 6.2.1.1). Catalysed by acetyl-CoA synthetase: acs (PSR62_22830).
* Acetaldehyde <=> Acetate. Acetaldehyde + NAD+ + H2O <=> Acetate + NADH + H+ (R00710, EC 1.2.1.3). Catalysed by aldehyde dehydrogenase (NAD+): PSR62_03360, PSR62_22180.
* (S)-Lactate <=> Pyruvate. (S)-Lactate + NAD+ <=> Pyruvate + NADH + H+ (R00703, EC 1.1.1.27). Catalysed by L-lactate dehydrogenase: PSR62_18525, PSR62_21485.
* Ethanol <=> Acetaldehyde. Ethanol + NADP+ <=> Acetaldehyde + NADPH + H+ (R00746, EC 1.1.1.2). Catalysed by alcohol/geraniol dehydrogenase (NADP+): PSR62_01300.
* D-Glucose 1-phosphate => alpha-D-Glucose. D-Glucose 1-phosphate + H2O <=> alpha-D-Glucose + Orthophosphate (R00947, EC 3.1.3.10). Catalysed by glucose-1-phosphatase: PSR62_25000.
* D-Glucose 1-phosphate <=> alpha-D-Glucose 6-phosphate (R00959, EC 5.4.2.2). Catalysed by phosphoglucomutase: PSR62_11690.

[Modules complete in this genome]
* Glycolysis, core module involving three-carbon compounds (M00002)
* Glycolysis (Embden-Meyerhof pathway), glucose => pyruvate (M00001)
* Pyruvate oxidation, pyruvate => acetyl-CoA (M00307)
